Aromatic Compounds Degradation, B Ketoadipate pathway in Aquamicrobium defluvii W13Z1
Subsystem of EMBL GEMs Aquamicrobium defluvii W13Z1, a genome-scale metabolic model of Aquamicrobium defluvii W13Z1. It holds 11 reactions and 8 genes.
The model file names no subsystems; reactions are grouped by the subsystem or pathway that their identifiers have in BiGG, VMH, KEGG or MetaCyc, so a group may be only a fragment of its pathway.

1. Benzoate 1,2-dioxygenase (BZ12DOX), EC 1.14.12.10
   H+ + NADH + O2 + Benzoate => NAD+ + Cis-1,2-Dihydroxycyclohexa-3,5-diene-1-carboxylate  (cytosol)

2. 1,2-dihydrodihydroxybenzoate dehydrogenase (BZDIOLDH), EC 1.3.1.25
   NAD+ + Cis-1,2-Dihydroxycyclohexa-3,5-diene-1-carboxylate => CO2 + NADH + Catechol  (cytosol)
   Genes: WP_035024759.1

3. Catechol 1,2-dioxygenase; (CATDOX), EC 1.13.11.1
   O2 + Catechol => 2 H+ + Cis,cis-Muconate  (cytosol)
   Genes: WP_035024765.1

4. Muconate cycloisomerase (MUCCYCI), EC 5.5.1.1
   H+ + Cis,cis-Muconate <=> Mucolactone  (cytosol)
   Genes: WP_035024761.1

5. Mucolactone isomerase (MUCLI), EC 5.3.3.4
   Mucolactone <=> 5-Oxo-4,5-dihydrofuran-2-acetate  (cytosol)

6. 3-oxoadipate enol-lactone hydrolase (OXOAEL), EC 3.1.1.24
   H2O + 5-Oxo-4,5-dihydrofuran-2-acetate => H+ + 3-Oxoadipate  (cytosol)
   Genes: WP_035027654.1

7. 3-oxoadipate CoA-transferase (3OADPCOAT), EC 2.8.3.6
   Succinyl-CoA + 3-Oxoadipate => 3-Oxoadipyl-CoA + Succinate  (cytosol)
   Genes: WP_035032196.1 and WP_035032244.1

8. Coniferyl alcohol dehydrogenase (COALCDH)
   NAD+ + Coniferol => H+ + NADH + Coniferyl aldehyde  (cytosol)

9. Coniferyl aldehyde dehydrogenase (COALDDH), EC 1.2.1.68
   H2O + NAD+ + Coniferyl aldehyde => 2 H+ + NADH + Ferulate  (cytosol)
   Genes: WP_035027537.1

10. Feruloyl coenzyme A synthetase  AMP forming (FERULCOAS), EC 6.2.1.34
   ATP + CoA + Ferulate => AMP + Diphosphate + Feruloyl-CoA  (cytosol)
   Genes: WP_051611522.1

11. Enoyl coa hydratasealdolase (FCOAHA), EC 4.1.2.41
   H2O + Feruloyl-CoA => Acetyl-CoA + Vanillin  (cytosol)